Pathway: Mitophagy - animal - Leucoraja erinaceus (little skate)
KEGG pathway leri04137
Organism: Leucoraja erinaceus (little skate) (Eukaryotes > Animals > other Vertebrates > Cartilaginous fishes)
Genes are placed on KEGG's reference pathway by orthology. The organism may not use every step.
Class: Cellular Processes > Transport and catabolism

Interactions and regulation (reference wiring, genes placed by orthology)
- amfra activates the complex of uba52 group (uba52, rps27a, ubb, 129700006 [RP-L40e], 129700715 [RP-L40e], 129709232 [UBB_C]) + mfn2 group (mfn2, rhot2, fkbp8, fkbp16, tomm70, 129703637 [MFN1], 129708149 [RHOT1], 129709080 [FKBP8]) by ubiquitination.
- smurf1/smurf2 activates the complex of uba52 group + mfn2 group by ubiquitination.
- 129693903 [TRAF2]/129694202 [TRAF2]/129711946 [TRAF2] activates the complex of uba52 group + mfn2 group by ubiquitination.
- marchf5/129713299 [MARCH5] activates the complex of uba52 group + mfn2 group by ubiquitination.
- 129705862 [AMBRA1] activates pink1 and huwe1.
- pink1 activates bcl2l1 by phosphorylation.
- bcl2l1 inhibits pgam5.
- pgam5 inhibits fundc1 by dephosphorylation.
- fundc1 binds gabarapl2 group (gabarapl2, map1lc3b, 129699440 [MAP1LC], 129707283 [MAP1LC], 129715088 [MAP1LC]).
- huwe1 activates the complex of uba52 group + mfn2 group by ubiquitination.
- The complex of pink1 + 129708546 [TOM40] + tomm70 + tomm20a/129700210 [TOM20]/129707939 [TOM20] + tomm7 activates siah1, 129713642 [ARIH1] and becn1.
- The complex of pink1 + 129708546 [TOM40] + tomm70 + tomm20a/129700210 [TOM20]/129707939 [TOM20] + tomm7 activates prkn by phosphorylation.
- 129713642 [ARIH1] activates the complex of uba52 group + mfn2 group by ubiquitination.
- siah1 activates the complex of uba52 group + mfn2 group by ubiquitination.
- prkn activates the complex of uba52 group + mfn2 group by ubiquitination.
- prkn inhibits mfn2.
- mfn2 binds opa1.
- mul2/mul1 activates the complex of uba52 group + mfn2 group by ubiquitination.
- tbk1/ikbke activates sqstm1 and optn by phosphorylation.
- sqstm1 binds gabarapl2 group.
- optn binds gabarapl2 group.
- usp8 activates prkn.
- 129706390 [USP15] inhibits mfn2 group.
- mfn2 group binds tax1bp1b/129710113 [TAX1BP1], sqstm1, optn and nbr1a.
- tax1bp1b/129710113 [TAX1BP1] binds gabarapl2 group.
- nbr1a binds gabarapl2 group.
- 129709192 [USP30] inhibits mfn2 group.
- csnk2a2b/csnk2b/129707311 [CSNK2A] inhibits fundc1 by phosphorylation.
- 129707364 [SRC] inhibits fundc1 by phosphorylation.
- bnip3/129693466 [BNIP3] binds gabarapl2 group.
- 129713308 [BNIP3L] binds gabarapl2 group.
- eif2ak3 activates 129700347 [EIF2S1] by phosphorylation.
- 129700347 [EIF2S1] activates 129713924 [ATF4].
- 129713924 [ATF4] induces expression of prkn.
- kras group (kras, nras, rras2, 129694991 [KRAS], 129707662 [KRAS], 129699105 [MRAS], 129694103 [RRAS2]) indirectly activates hif1aa/129714079 [HIF1A].
- hif1aa/129714079 [HIF1A] induces expression of bnip3/129693466 [BNIP3] and 129713308 [BNIP3L].
- mapk10/mapk8b/129701740 [JNK] activates jun by phosphorylation.
- 129707295 [transcription factor E2F1] induces expression of bnip3/129693466 [BNIP3].
- bcl2l13 binds gabarapl2 group.
- fkbp8/fkbp16/129709080 [FKBP8] binds gabarapl2 group.
- mul2/mul1 binds gabarapl2 group.
- 129706169 [SAM50] binds gabarapl2 group.
- nlrx1 binds gabarapl2 group.
- mtx3/mtx2 binds gabarapl2 group.
- foxo3b activates cited2.
- cited2 represses expression of 129713308 [BNIP3L].
- 129694994 [SP1] induces expression of 129713308 [BNIP3L].
- rabgef1/129709158 [RABGEF1] activates rab5aa group (rab5aa, rab5b, rab5c, 129714679 [RAB5B]).
- The complex of mon1a + ccz1 activates rab7a/129708912 [RAB7B].
- prkn indirectly activates 129704516 [MITF] and tfeb.
- fis1 activates tbc1d15/tbc1d17/si:dkey-238d18.4.
- tbc1d15/tbc1d17/si:dkey-238d18.4 activates rab7a/129708912 [RAB7B].

Genes
- kras (129705671): GTPase KRas [K02833]
- 129700006: ubiquitin-like [K02927]
- 129700715: ubiquitin-60S ribosomal protein L40-like [K02927]
- uba52 (129711082): ubiquitin-60S ribosomal protein L40 [K02927]
- rps27a (129699881): ubiquitin-40S ribosomal protein S27a [K02977]
- csnk2a2b (129705195): casein kinase II subunit alpha' isoform X1 [K03097; EC 2.7.11.1]
- 129707311: casein kinase II subunit alpha isoform X1 [K03097; EC 2.7.11.1]
- csnk2b (129693905): casein kinase II subunit beta [K03115]
- 129693903: TNF receptor-associated factor 2-like [K03173; EC 2.3.2.27]
- 129694202: TNF receptor-associated factor 2-like [K03173; EC 2.3.2.27]
- 129711946: TNF receptor-associated factor 2-like isoform X1 [K03173; EC 2.3.2.27]
- 129700347: eukaryotic translation initiation factor 2 subunit 1 [K03237]
- 129713924: cyclic AMP-dependent transcription factor ATF-4 [K04374]
- mapk10 (129699899): mitogen-activated protein kinase 10 isoform X1 [K04440; EC 2.7.11.24]
- 129701740: mitogen-activated protein kinase 9 isoform X1 [K04440; EC 2.7.11.24]
- mapk8b (129712993): mitogen-activated protein kinase 8 isoform X1 [K04440; EC 2.7.11.24]
- jun (129700980): transcription factor AP-1 [K04448]
- siah1 (129705015): E3 ubiquitin-protein ligase Siah1 [K04506; EC 2.3.2.27]
- prkn (129699537): E3 ubiquitin-protein ligase parkin isoform X1 [K04556; EC 2.3.2.31]
- bcl2l1 (129707227): bcl-2-like protein 1 [K04570]
- smurf1 (129706662): E3 ubiquitin-protein ligase SMURF1 isoform X1 [K04678; EC 2.3.2.26]
- smurf2 (129708174): E3 ubiquitin-protein ligase SMURF2 [K04678; EC 2.3.2.26]
- 129694994: LOW QUALITY PROTEIN: transcription factor Sp1-like [K04684]
- tbk1 (129706378): serine/threonine-protein kinase TBK1 [K05410; EC 2.7.11.10]
- ikbke (129708572): inhibitor of nuclear factor kappa-B kinase subunit epsilon [K05410; EC 2.7.11.10]
- pink1 (129711510): serine/threonine-protein kinase PINK1, mitochondrial [K05688; EC 2.7.11.1]
- 129707364: proto-oncogene tyrosine-protein kinase Src-like isoform X1 [K05704; EC 2.7.10.2]
- mfn2 (129711562): mitofusin-2 [K06030; EC 3.6.5.-]
- 129706169: sorting and assembly machinery component 50 homolog B [K07277]
- 129694991: GTPase KRas [K07827]
- 129707662: GTPase KRas [K07827]
- nras (129708834): GTPase NRas [K07828]
- 129694103: Ras-related protein R-Ras2 [K07830]
- rras2 (129705954): ras-related protein R-Ras2 isoform X1 [K07830]
- 129699105: Ras-related protein M-Ras [K07831]
- 129708149: mitochondrial Rho GTPase 1 isoform X1 [K07870; EC 3.6.5.-]
- rhot2 (129706912): mitochondrial Rho GTPase 2 [K07871; EC 3.6.5.-]
- rab5aa (129709834): RAB5A, member RAS oncogene family, a isoform X1 [K07887]
- rab5b (129698563): ras-related protein Rab-5B [K07888]
- 129714679: ras-related protein Rab-5B isoform X1 [K07888]
- rab5c (129710204): ras-related protein Rab-5C [K07889]
- rab7a (129704668): ras-related protein Rab-7a [K07897; EC 3.6.5.2]
- 129708912: ras-related protein Rab-7b-like [K07898]
- hif1aa (129700112): hypoxia inducible factor 1 subunit alpha a [K08268]
- 129714079: LOW QUALITY PROTEIN: hypoxia-inducible factor 1-alpha-like [K08268]
- becn1 (129710269): beclin-1 [K08334]
- gabarapl2 (129705422): gamma-aminobutyric acid receptor-associated protein-like 2 [K08341]
- 129709232: polyubiquitin-B [K08770]
- ubb (129710506): polyubiquitin-B [K08770]
- eif2ak3 (129702561): LOW QUALITY PROTEIN: eukaryotic translation initiation factor 2-alpha kinase 3 [K08860; EC 2.7.11.1]
- foxo3b (129696889): forkhead box protein O3 [K09408]
- 129704516: microphthalmia-associated transcription factor-like isoform X1 [K09455]
- 129709080: peptidyl-prolyl cis-trans isomerase FKBP8-like [K09574; EC 5.2.1.8]
- fkbp8 (129711045): peptidyl-prolyl cis-trans isomerase FKBP8 [K09574; EC 5.2.1.8]
- fkbp16 (129712544): FKBP prolyl isomerase 16 isoform X1 [K09574; EC 5.2.1.8]
- 129699440: microtubule-associated proteins 1A/1B light chain 3C-like [K10435]
- map1lc3b (129705464): microtubule-associated proteins 1A/1B light chain 3B [K10435]
- 129707283: microtubule-associated proteins 1A/1B light chain 3A [K10435]
- 129715088: microtubule-associated proteins 1A/1B light chain 3C-like [K10435]
- huwe1 (129716347): LOW QUALITY PROTEIN: E3 ubiquitin-protein ligase HUWE1 [K10592; EC 2.3.2.26]
- amfra (129705201): autocrine motility factor receptor a isoform X1 [K10636; EC 2.3.2.36]
- marchf5 (129703914): E3 ubiquitin-protein ligase MARCH5 [K10660; EC 2.3.2.27]
- 129713299: E3 ubiquitin-protein ligase MARCHF5-like isoform X1 [K10660; EC 2.3.2.27]
- 129708546: mitochondrial import receptor subunit TOM40B-like isoform X1 [K11518]
- usp8 (129712679): ubiquitin carboxyl-terminal hydrolase 8 isoform X1 [K11839; EC 3.4.19.12]
- 129709192: ubiquitin carboxyl-terminal hydrolase 30-like isoform X1 [K11851; EC 3.4.19.12]
- 129713642: E3 ubiquitin-protein ligase arih1 isoform X1 [K11968; EC 2.3.2.31]
- nlrx1 (129712260): NLR family member X1 [K12653]
- vcp (129696027): transitional endoplasmic reticulum ATPase [K13525]
- 129714549: transitional endoplasmic reticulum ATPase [K13525]
- sqstm1 (129701581): sequestosome-1 isoform X1 [K14381]
- 129693466: BCL2/adenovirus E1B 19 kDa protein-interacting protein 3-like [K15464]
- bnip3 (129703938): BCL2/adenovirus E1B 19 kDa protein-interacting protein 3 isoform X1 [K15464]
- 129713308: BCL2/adenovirus E1B 19 kDa protein-interacting protein 3-like isoform X1 [K15465]
- bcl2l13 (129706072): Bcl-2-like protein 13 [K15485]
- tfeb (129708566): transcription factor EB [K15590]
- pgam5 (129709268): serine/threonine-protein phosphatase PGAM5, mitochondrial isoform X1 [K15637; EC 3.1.3.16]
- mul2 (129703244): mitochondrial ubiquitin ligase activator of nfkb 1-A isoform X1 [K15688; EC 2.3.2.27]
- mul1 (129711708): mitochondrial ubiquitin ligase activator of NFKB 1 [K15688; EC 2.3.2.27]
- opa1 (129703619): LOW QUALITY PROTEIN: dynamin-like 120 kDa protein, mitochondrial [K17079; EC 3.6.5.5]
- 129707295: transcription factor E2F1 [K17454]
- tomm70 (129702920): mitochondrial import receptor subunit TOM70 [K17768]
- tomm20a (129696985): translocase of outer mitochondrial membrane 20 [K17770]
- 129700210: mitochondrial import receptor subunit TOM20 homolog [K17770]
- 129707939: mitochondrial import receptor subunit TOM20 homolog [K17770]
- tomm7 (129712682): mitochondrial import receptor subunit TOM7 homolog [K17771]
- mtx3 (129694952): metaxin-3 [K17776]
- mtx2 (129698713): metaxin-2 isoform X1 [K17776]
- 129693618: LOW QUALITY PROTEIN: autophagy-related protein 9A-like [K17907]
- atg9b (129696101): autophagy-related protein 9B [K17907]
- fis1 (129694118): mitochondrial fission 1 protein [K17969]
- 129705862: activating molecule in BECN1-regulated autophagy protein 1-like isoform X1 [K17985]
- fundc1 (129702714): FUN14 domain-containing protein 1 [K17986]
- nbr1a (129710290): NBR1 autophagy cargo receptor a isoform X1 [K17987]
- tbc1d17 (129713897): TBC1 domain family member 17 [K19945]
- optn (129707962): optineurin isoform X1 [K19946]
- 129709158: Rab5 GDP/GTP exchange factor [K20131]
- rabgef1 (129710822): Rab5 GDP/GTP exchange factor [K20131]
- si:dkey-238d18.4 (129695505): TBC1 domain family member 15 [K20168]
- tbc1d15 (129706436): TBC1 domain family member 15 [K20168]
- mon1a (129704741): vacuolar fusion protein MON1 [K20195]
- 129706390: LOW QUALITY PROTEIN: ubiquitin carboxyl-terminal hydrolase 15-like [K21343; EC 3.4.19.12]
- 129710113: tax1-binding protein 1 homolog B-like isoform X1 [K21347]
- tax1bp1b (129711904): tax1-binding protein 1 homolog B isoform X1 [K21347]
- 129703637: mitofusin-1-like [K21356; EC 3.6.5.-]
- cited2 (129699417): Cbp/p300-interacting transactivator 2 [K21361]
- ccz1 (129706935): vacuolar fusion protein CCZ1, animal type [K27045]
